# Secondary metabolism > terpenoids > methylerythritol phosphate (MEP) pathway > 4-hydroxy-3-methylbut-2-enyl diphosphate synthase

Organism: Oryza sativa Kitaake
Source: MapMan bin assignment (PLAZA 5.0)

Genes assigned to this bin (1):
- OsKitaake02g237900

Identifier: 9.1.2.7
Parent bin: Secondary metabolism > terpenoids > methylerythritol phosphate (MEP) pathway
